Clusters of the STRING functional association network
Organism: Malus domestica

Serine-tRNA ligase catalytic core domain, and Tryptophan-tRNA ligase: DVH24_030898, DVH24_012382, DVH24_016784, DVH24_036639, DVH24_042574
PWWP domain containing protein PWWP2-like, and Cysteine peptidase, asparagine active site: DVH24_027469, DVH24_030856, DVH24_029525, DVH24_038784, DVH24_018214
Phosphatidylethanolamine-binding, conserved site, and Terpenoid transport: DVH24_016810, DVH24_042412, DVH24_024714, DVH24_037867, DVH24_022582
Response to carbon starvation, and Papain family cysteine protease: DVH24_031093, DVH24_018831, DVH24_037674, DVH24_037673, DVH24_037680, DVH24_037679
Transcription factor PIF3-like, and Phosphatidylethanolamine-binding, conserved site: DVH24_012244, DVH24_016702, DVH24_028668, DVH24_009127, DVH24_009126, DVH24_010457
Leucyl-tRNA synthetase, Domain 2: DVH24_016334, DVH24_013993, DVH24_024678, DVH24_011751, VS
Aspartic peptidase A1 family, and PTR2 family proton/oligopeptide symporter, conserved site: DVH24_037392, DVH24_027882, DVH24_007662, DVH24_037085, DVH24_007361, DVH24_025245, DVH24_018600, DVH24_012948, DVH24_030121, DVH24_023612, DVH24_042801, DVH24_001914, DVH24_040482, DVH24_004834, DVH24_041181, DVH24_036717, DVH24_006039, DVH24_036084, DVH24_003330, DVH24_027244, DVH24_027191, DVH24_033026, DVH24_033025, DVH24_016947, DVH24_021977, DVH24_032656, DVH24_035508, DVH24_020167, DVH24_033562, DVH24_011897, DVH24_024790, DVH24_015869, DVH24_024166, DVH24_009030, DVH24_009628, DVH24_008887, DVH24_010974, DVH24_011064, DVH24_010559, DVH24_021479, DVH24_010956, DVH24_001112, DVH24_011737, DVH24_002727, DVH24_026601, DVH24_000696, DVH24_004118, DVH24_014811, DVH24_015041, DVH24_026742, DVH24_006487, DVH24_038531, DVH24_002861, DVH24_039056, DVH24_006610, DVH24_005470, DVH24_023080
Aspartyl protease, and PTR2 family proton/oligopeptide symporter, conserved site: DVH24_027882, DVH24_007662, DVH24_025245, DVH24_018600, DVH24_012948, DVH24_030121, DVH24_001914, DVH24_040482, DVH24_041181, DVH24_006039, DVH24_036084, DVH24_003330, DVH24_033026, DVH24_033025, DVH24_016947, DVH24_021977, DVH24_035508, DVH24_020167, DVH24_033562, DVH24_015869, DVH24_024166, DVH24_010559, DVH24_010956, DVH24_001112, DVH24_011737, DVH24_026601, DVH24_004118, DVH24_015041, DVH24_026742, DVH24_006487, DVH24_038531, DVH24_023080
Aspartyl protease, and PTR2 family proton/oligopeptide symporter, conserved site: DVH24_007662, DVH24_025245, DVH24_018600, DVH24_012948, DVH24_001914, DVH24_040482, DVH24_041181, DVH24_006039, DVH24_036084, DVH24_003330, DVH24_033026, DVH24_016947, DVH24_035508, DVH24_020167, DVH24_033562, DVH24_015869, DVH24_024166, DVH24_010559, DVH24_010956, DVH24_011737, DVH24_004118, DVH24_015041, DVH24_026742, DVH24_006487, DVH24_023080
Mixed, incl. Saposin (B) Domains, and NRT1/PTR family: DVH24_007662, DVH24_025245, DVH24_018600, DVH24_012948, DVH24_001914, DVH24_041181, DVH24_006039, DVH24_036084, DVH24_003330, DVH24_035508, DVH24_033562, DVH24_015869, DVH24_024166, DVH24_010559, DVH24_011737, DVH24_004118, DVH24_015041, DVH24_026742, DVH24_023080
Mixed, incl. Saposin (B) Domains, and PTR2 family proton/oligopeptide symporter, conserved site: DVH24_007662, DVH24_025245, DVH24_012948, DVH24_006039, DVH24_036084, DVH24_003330, DVH24_035508, DVH24_033562, DVH24_010559, DVH24_004118, DVH24_015041, DVH24_026742
Phytepsin, and PTR2 family proton/oligopeptide symporter, conserved site: DVH24_007662, DVH24_012948, DVH24_006039, DVH24_035508, DVH24_004118, DVH24_015041
Mixed, incl. Aspartic peptidase, active site, and Glycosyl hydrolases family 28: DVH24_037392, DVH24_037085, DVH24_007361, DVH24_023612, DVH24_042801, DVH24_004834, DVH24_036717, DVH24_027244, DVH24_027191, DVH24_032656, DVH24_011897, DVH24_024790, DVH24_009030, DVH24_009628, DVH24_008887, DVH24_010974, DVH24_011064, DVH24_021479, DVH24_002727, DVH24_000696, DVH24_014811, DVH24_002861, DVH24_039056, DVH24_006610, DVH24_005470
Mixed, incl. CND41-like, and ZPR1, A/B domain: DVH24_037392, DVH24_023612, DVH24_004834, DVH24_027244, DVH24_032656, DVH24_009030, DVH24_010974, DVH24_011064, DVH24_021479, DVH24_000696, DVH24_014811, DVH24_006610
Mixed, incl. ZPR1, A/B domain, and Ribosomal protein 50S-L18Ae/60S-L20/60S-L18A: DVH24_004834, DVH24_032656, DVH24_011064, DVH24_000696, DVH24_006610
Mixed, incl. Male sterility protein, and Protein of unknown function DUF677: DVH24_037085, DVH24_036717, DVH24_027191, DVH24_011897, DVH24_024790, DVH24_009628, DVH24_008887, DVH24_002727, DVH24_039056, DVH24_005470
Mixed, incl. Male sterility protein, and Protein of unknown function DUF677: DVH24_011897, DVH24_024790, DVH24_009628, DVH24_002727, DVH24_039056
Peptidase S10, serine carboxypeptidase, and CND41-like: DVH24_007708, DVH24_018826, DVH24_012416, DVH24_012417, DVH24_012745, DVH24_028966, DVH24_036926, DVH24_036924, DVH24_009445, DVH24_028489, DVH24_028486, DVH24_028480, DVH24_028620, DVH24_028483, DVH24_034785, DVH24_020371, DVH24_020373, DVH24_033164, DVH24_033166, DVH24_033163, DVH24_023901, DVH24_007791, DVH24_007782, DVH24_007792, DVH24_010408, DVH24_030559, DVH24_030558, DVH24_030295, DVH24_030292, DVH24_038930, DVH24_038278, DVH24_005289
Peptidase S10, serine carboxypeptidase: DVH24_007708, DVH24_012416, DVH24_012417, DVH24_028966, DVH24_036924, DVH24_028486, DVH24_028480, DVH24_028483, DVH24_034785, DVH24_033164, DVH24_033166, DVH24_033163, DVH24_023901, DVH24_007791, DVH24_007782, DVH24_007792, DVH24_030295, DVH24_038930, DVH24_005289
Serine carboxypeptidases, histidine active site, and Serine carboxypeptidase: DVH24_012417, DVH24_028486, DVH24_028480, DVH24_028483, DVH24_034785, DVH24_033164, DVH24_033163, DVH24_023901, DVH24_007791, DVH24_007782, DVH24_038930, DVH24_005289
Serine carboxypeptidases, histidine active site, and Serine carboxypeptidase: DVH24_028483, DVH24_034785, DVH24_033164, DVH24_033163, DVH24_007791, DVH24_005289
Mixed, incl. Carboxypeptidase, and PPPDE peptidase domain: DVH24_012745, DVH24_036926, DVH24_009445, DVH24_028620, DVH24_020373, DVH24_010408, DVH24_030559, DVH24_030558, DVH24_030292, DVH24_038278
Amidase signature (AS) superfamily, and asparaginyl-tRNA aminoacylation: DVH24_027390, DVH24_030927, GATA, DVH24_018645, DVH24_007433, DVH24_012214, GATB, DVH24_028877, DVH24_023502, DVH24_039899, DVH24_040445, DVH24_001955, DVH24_034439, DVH24_034506, DVH24_034512, GATA-2, DVH24_021000, DVH24_008409, DVH24_008410, DVH24_035958, DVH24_037957, DVH24_002945
PPPDE peptidase domain, and Carboxypeptidase: DVH24_028620, DVH24_010408, DVH24_030559, DVH24_030558, DVH24_038278
Mixed, incl. Pepsin-like domain, plant, and Multicellular organismal movement: DVH24_028253, DVH24_030682, DVH24_030686, DVH24_018729, DVH24_015603, DVH24_030183, DVH24_030122, DVH24_019842, DVH24_039820, DVH24_036540, DVH24_005499, DVH24_036923, DVH24_003425, DVH24_003593, DVH24_027139, DVH24_041604, DVH24_042084, DVH24_005794, DVH24_041802, DVH24_032997, DVH24_032258, DVH24_011960, DVH24_008495, DVH24_007862, DVH24_035710, DVH24_007790, DVH24_007788, DVH24_000901, DVH24_002798, DVH24_030296, DVH24_002799, DVH24_004199, DVH24_038308, DVH24_004105, DVH24_038056, DVH24_038968, DVH24_026232, DVH24_006529, DVH24_005417, DVH24_023230
Mixed, incl. Pepsin-like domain, plant, and Multicellular organismal movement: DVH24_028253, DVH24_030686, DVH24_018729, DVH24_015603, DVH24_019842, DVH24_036540, DVH24_005499, DVH24_036923, DVH24_003425, DVH24_027139, DVH24_005794, DVH24_041802, DVH24_032258, DVH24_011960, DVH24_007862, DVH24_035710, DVH24_000901, DVH24_002798, DVH24_030296, DVH24_002799, DVH24_004199, DVH24_038308, DVH24_038968, DVH24_006529, DVH24_005417, DVH24_023230
Multicellular organismal movement, and Pepsin-like domain, plant: DVH24_030686, DVH24_018729, DVH24_019842, DVH24_005499, DVH24_036923, DVH24_003425, DVH24_027139, DVH24_005794, DVH24_000901, DVH24_002798, DVH24_030296, DVH24_002799, DVH24_004199, DVH24_038968, DVH24_006529, DVH24_023230
Mixed, incl. Multicellular organismal movement, and Pepsin-like domain, plant: DVH24_030686, DVH24_005499, DVH24_036923, DVH24_003425, DVH24_027139, DVH24_000901, DVH24_002798, DVH24_030296, DVH24_002799, DVH24_004199, DVH24_023230
Mixed, incl. glutamyl-tRNA(Gln) amidotransferase complex, and Aspartyl/Asparaginyl-tRNA synthetase, class IIb: DVH24_030927, GATA, DVH24_018645, DVH24_007433, DVH24_012214, GATB, DVH24_028877, DVH24_023502, DVH24_040445, DVH24_001955, DVH24_034439, DVH24_034506, GATA-2, DVH24_021000, DVH24_008410, DVH24_035958, DVH24_002945
Multicellular organismal movement, and Peptidyl-threonine dephosphorylation: DVH24_030686, DVH24_036923, DVH24_003425, DVH24_000901, DVH24_030296, DVH24_004199
Surfactant metabolism, and PLATZ transcription factor: DVH24_028253, DVH24_015603, DVH24_032258, DVH24_011960, DVH24_035710, DVH24_005417
Mixed, incl. glutamyl-tRNA(Gln) amidotransferase complex, and Glutamine-tRNA synthetase: GATA, DVH24_018645, DVH24_007433, DVH24_012214, GATB, DVH24_023502, DVH24_040445, DVH24_034439, GATA-2, DVH24_021000, DVH24_002945
Mixed, incl. Heavy metal-associated isoprenylated plant protein 4/7/8/17/18/19, and Family of unknown function (DUF716): DVH24_030682, DVH24_030183, DVH24_030122, DVH24_039820, DVH24_003593, DVH24_042084, DVH24_032997, DVH24_008495, DVH24_007790, DVH24_007788, DVH24_004105, DVH24_038056, DVH24_026232
Heavy metal-associated isoprenylated plant protein 4/7/8/17/18/19, and NAD+ nucleosidase activity: DVH24_030122, DVH24_039820, DVH24_003593, DVH24_008495, DVH24_026232
Glutamine-tRNA synthetase, and Glutamyl-tRNA(Gln) amidotransferase A subunit: GATA, DVH24_007433, GATB, DVH24_040445, GATA-2
Mixed, incl. Bax inhibitor 1-related, and Xylanase inhibitor C-terminal: DVH24_015728, DVH24_018881, DVH24_013521, DVH24_025605, DVH24_018880, DVH24_016781, DVH24_028945, DVH24_039425, DVH24_001836, DVH24_023456, DVH24_019601, DVH24_001699, DVH24_040709, DVH24_041478, DVH24_027049, DVH24_027200, DVH24_021971, DVH24_028799, DVH24_017217, DVH24_022100, DVH24_022105, DVH24_022124, DVH24_032041, DVH24_031900, DVH24_006770, DVH24_035225, DVH24_013692, DVH24_013771, DVH24_042506, DVH24_010611, DVH24_011060, DVH24_010952, DVH24_037887, DVH24_015369, DVH24_002882, DVH24_018472, DVH24_025674, DVH24_025670, DVH24_017585, DVH24_023104, DVH24_018484, DVH24_025749, DVH24_025759, DVH24_033890
Mixed, incl. Bax inhibitor 1-related, and Xylanase inhibitor C-terminal: DVH24_018881, DVH24_013521, DVH24_025605, DVH24_018880, DVH24_016781, DVH24_028945, DVH24_039425, DVH24_001836, DVH24_023456, DVH24_019601, DVH24_001699, DVH24_041478, DVH24_027049, DVH24_027200, DVH24_028799, DVH24_017217, DVH24_022100, DVH24_022105, DVH24_022124, DVH24_032041, DVH24_006770, DVH24_035225, DVH24_013771, DVH24_042506, DVH24_010611, DVH24_011060, DVH24_015369, DVH24_002882, DVH24_018472, DVH24_017585, DVH24_023104, DVH24_018484, DVH24_025749, DVH24_025759, DVH24_033890
Mixed, incl. Bax inhibitor 1-related, and Phloem protein 2: DVH24_025605, DVH24_016781, DVH24_023456, DVH24_019601, DVH24_001699, DVH24_041478, DVH24_027049, DVH24_028799, DVH24_017217, DVH24_022100, DVH24_022105, DVH24_032041, DVH24_035225, DVH24_013771, DVH24_010611, DVH24_011060, DVH24_015369, DVH24_002882, DVH24_023104, DVH24_018484, DVH24_025749, DVH24_025759
Mixed, incl. Bax inhibitor 1-related, and E3 ubiquitin-protein ligase RNF5/RNF185-like: DVH24_025605, DVH24_016781, DVH24_023456, DVH24_001699, DVH24_041478, DVH24_027049, DVH24_028799, DVH24_017217, DVH24_022100, DVH24_022105, DVH24_032041, DVH24_035225, DVH24_010611, DVH24_011060, DVH24_015369, DVH24_002882, DVH24_023104
Mixed, incl. Bax inhibitor 1-related, and E3 ubiquitin-protein ligase RNF5/RNF185-like: DVH24_025605, DVH24_023456, DVH24_041478, DVH24_028799, DVH24_017217, DVH24_022100, DVH24_022105, DVH24_035225, DVH24_010611, DVH24_011060, DVH24_002882, DVH24_023104
